MapMan bin: Cell wall organisation > hemicellulose > heteromannan > biosynthesis > galactoglucomannan galactosyltransferase (MUCI10)
Species: Triticum turgidum
Database: MapMan bin assignment (PLAZA 5.0)
Identifier: 21.2.3.1.3
Parent bin: Cell wall organisation > hemicellulose > heteromannan > biosynthesis

Genes assigned to this bin (1):
- TRITD6Bv1G019630
